# Pentose phosphate pathway - Legionella geestiana
KEGG pathway lgt00030
Organism: Legionella geestiana (Prokaryotes > Bacteria > other Gammaproteobacteria > Legionella)
Genes are placed on KEGG's reference pathway by orthology. The organism may not use every step.
Class: Metabolism > Carbohydrate metabolism

The pentose phosphate pathway is a process of glucose turnover that produces NADPH as reducing equivalents and pentoses as essential parts of nucleotides. There are two different phases in the pathway. One is irreversible oxidative phase in which glucose-6P is converted to ribulose-5P by oxidative decarboxylation, and NADPH is generated. The other is reversible non-oxidative phase in which phosphorylated sugars are interconverted to generate xylulose-5P, ribulose-5P, and ribose-5P. Phosphoribosyl pyrophosphate (PRPP) formed from ribose-5P is an activated compound used in the biosynthesis of histidine and purine/pyrimidine nucleotides. This pathway map also shows the Entner-Doudoroff pathway where 6-P-gluconate is dehydrated and then cleaved into pyruvate and glyceraldehyde-3P.

Pentose phosphate pathway (Pentose phosphate cycle) (module M00004, partly present)
1. beta-D-Glucose 6-phosphate => D-Glucono-1,5-lactone 6-phosphate. Reaction R02736 or R10907. No gene is listed for this step.
2. D-Glucono-1,5-lactone 6-phosphate => 6-Phospho-D-gluconate. Reaction R02035. No gene is listed for this step.
3. 6-Phospho-D-gluconate => D-Ribulose 5-phosphate. Reaction R01528 or R10221. No gene is listed for this step.
4. D-Ribulose 5-phosphate <=> D-Xylulose 5-phosphate (R01529, EC 5.1.3.1). Catalysed by ribulose-phosphate 3-epimerase: rpe (E4T54_00940).
5. From the product of step 3: D-Ribulose 5-phosphate <=> D-Ribose 5-phosphate. D-Ribose 5-phosphate <=> D-Ribulose 5-phosphate (R01056, EC 5.3.1.6). Catalysed by ribose 5-phosphate isomerase A: rpiA (E4T54_06180).
6. D-Ribose 5-phosphate + D-Xylulose 5-phosphate <=> Sedoheptulose 7-phosphate + D-Glyceraldehyde 3-phosphate. Sedoheptulose 7-phosphate + D-Glyceraldehyde 3-phosphate <=> D-Ribose 5-phosphate + D-Xylulose 5-phosphate (R01641, EC 2.2.1.1). Catalysed by transketolase: tkt (E4T54_06705).
7. Sedoheptulose 7-phosphate + D-Glyceraldehyde 3-phosphate <=> D-Erythrose 4-phosphate + D-Fructose 6-phosphate. Reaction R08575. No gene is listed for this step.
8. D-Erythrose 4-phosphate + D-Xylulose 5-phosphate <=> D-Fructose 6-phosphate + D-Glyceraldehyde 3-phosphate. D-Fructose 6-phosphate + D-Glyceraldehyde 3-phosphate <=> D-Erythrose 4-phosphate + D-Xylulose 5-phosphate (R01067, EC 2.2.1.1). Catalysed by transketolase: tkt.
9. D-Fructose 6-phosphate <=> alpha-D-Glucose 6-phosphate. alpha-D-Glucose 6-phosphate <=> D-Fructose 6-phosphate (R13199, EC 5.3.1.9). Catalysed by glucose-6-phosphate isomerase: E4T54_02660.
10. alpha-D-Glucose 6-phosphate <=> beta-D-Glucose 6-phosphate (R02739, EC 5.3.1.9). Catalysed by glucose-6-phosphate isomerase: E4T54_02660.

Further reactions
D-Fructose 6-phosphate => D-Fructose 1,6-bisphosphate. ATP + D-Fructose 6-phosphate <=> ADP + D-Fructose 1,6-bisphosphate (R00756, EC 2.7.1.11). Catalysed by ATP-dependent phosphofructokinase / diphosphate-dependent phosphofructokinase: E4T54_04555.
D-Fructose 1,6-bisphosphate <=> D-Glyceraldehyde 3-phosphate. D-Fructose 1,6-bisphosphate <=> Glycerone phosphate + D-Glyceraldehyde 3-phosphate (R01068, EC 4.1.2.13). Catalysed by fructose-bisphosphate aldolase, class I: E4T54_03860.
D-Ribose 5-phosphate <=> 5-Phospho-alpha-D-ribose 1-diphosphate. ATP + D-Ribose 5-phosphate <=> AMP + 5-Phospho-alpha-D-ribose 1-diphosphate (R01049, EC 2.7.6.1). Catalysed by ribose-phosphate pyrophosphokinase: E4T54_04220.
D-Fructose 6-phosphate <=> D-Fructose 1,6-bisphosphate. Diphosphate + D-Fructose 6-phosphate <=> Orthophosphate + D-Fructose 1,6-bisphosphate (R00764, EC 2.7.1.90). Catalysed by ATP-dependent phosphofructokinase / diphosphate-dependent phosphofructokinase: E4T54_04555.
alpha-D-Glucose 6-phosphate <=> beta-D-Fructose 6-phosphate (R02740, EC 5.3.1.9). Catalysed by glucose-6-phosphate isomerase: E4T54_02660.
alpha-D-Ribose 1-phosphate <=> D-Ribose 5-phosphate (R01057, EC 5.4.2.2, 5.4.2.7). Catalysed by phosphopentomutase: E4T54_08560; phosphomannomutase / phosphoglucomutase: E4T54_09645.
2-Deoxy-D-ribose 1-phosphate <=> 2-Deoxy-D-ribose 5-phosphate (R02749, EC 5.4.2.7). Catalysed by phosphopentomutase: E4T54_08560.
2-Deoxy-D-ribose 5-phosphate <=> D-Glyceraldehyde 3-phosphate. 2-Deoxy-D-ribose 5-phosphate <=> D-Glyceraldehyde 3-phosphate + Acetaldehyde (R01066, EC 4.1.2.4). Catalysed by deoxyribose-phosphate aldolase: E4T54_01740.

Modules complete in this genome
PRPP biosynthesis, ribose-5P => PRPP (M00005)
